Pyridoxal 5'-phosphate salvage in Sulfitobacter guttiformis

Class: Cofactor metabolism. Proteins placed by automatic annotation (unreviewed entries).

Sub-pathway: pyridoxal 5'-phosphate from pyridoxine 5'-phosphate
Step 1 of 1: pyridoxal 5'-phosphate synthase (EC 1.4.3.5). Genes: pdxH (C8N30_0126, A0A420DN49)
  pyridoxine 5'-phosphate + O2 = pyridoxal 5'-phosphate + H2O2 [RHEA:15149]
  pyridoxamine 5'-phosphate + O2 + H2O = pyridoxal 5'-phosphate + H2O2 + NH4(+) [RHEA:15817]
